Gluconeogenesis in Streptomyces nitrosporeus

Class: Carbohydrate biosynthesis. Proteins placed by automatic annotation (unreviewed entries).

Member: phosphoenolpyruvate carboxykinase (GTP) (EC 4.1.1.32). Genes: pckG (CP967_11975, A0A5J6F9B9)
  oxaloacetate + GTP = phosphoenolpyruvate + GDP + CO2 [RHEA:10388]
Member: fructose-bisphosphatase (EC 3.1.3.11). Genes: glpX (CP967_11620, A0A5J6F962)
  beta-D-fructose 1,6-bisphosphate + H2O = beta-D-fructose 6-phosphate + phosphate [RHEA:11064]
Member: glucose-6-phosphate isomerase (EC 5.3.1.9). Genes: pgi (CP967_26400, A0A5J6FGV4)
  alpha-D-glucose 6-phosphate = beta-D-fructose 6-phosphate [RHEA:11816]
Member: triose-phosphate isomerase (EC 5.3.1.1). Genes: tpiA (CP967_26385, A0A5J6FHR2)
  D-glyceraldehyde 3-phosphate = dihydroxyacetone phosphate [RHEA:18585]
Member: pyruvate carboxylase (EC 6.4.1.1). Genes: CP967_06930 (A0A5J6F5V2)
  hydrogencarbonate + pyruvate + ATP = oxaloacetate + ADP + phosphate + H(+) [RHEA:20844]
